# Cutin, suberine and wax biosynthesis - Glycine soja (wild soybean)
KEGG pathway gsj00073
Organism: Glycine soja (wild soybean) (Eukaryotes > Plants > Eudicots > Pea family)
The steps and any description are KEGG's general ones. This genome's genes are matched to them by orthology.
Class: Metabolism > Lipid metabolism

Reactions
Long-chain aldehyde => Alkane. Long-chain aldehyde <=> Alkane + CO (R09466, EC 4.1.99.5). Catalysed by aldehyde decarbonylase: 114406437, 114406438, 114406439, 114418764, 114418835.
Hexadecanoic acid => 16-Hydroxypalmitate. Hexadecanoic acid + [Reduced NADPH---hemoprotein reductase] + Oxygen <=> 16-Hydroxypalmitate + [Oxidized NADPH---hemoprotein reductase] + H2O (R09451, EC 1.14.14.80, 1.14.-.-). Catalysed by fatty acid omega-hydroxylase: 114405733, 114413388, 114418427, 114421025; long-chain fatty acid omega-monooxygenase: 114417834.
Feruloyl-CoA + 16-Hydroxypalmitate => 16-Feruloyloxypalmitate. Feruloyl-CoA + 16-Hydroxypalmitate <=> CoA + 16-Feruloyloxypalmitate (R09106, EC 2.3.1.188). Catalysed by omega-hydroxypalmitate O-feruloyl transferase: 114389107, 114392874, 114397217, 114397221, 114399148, 114408163, 114408212, 114413335, 114414121, 114416107, 114423870.
16-Hydroxypalmitate <=> 16-Oxopalmitate (R09448, EC 1.1.-.-). Catalysed by fatty acid omega-hydroxy dehydrogenase: 114374534, 114387258, 114422302.
16-Hydroxypalmitate => 10,16-Dihydroxyhexadecanoic acid. 16-Hydroxypalmitate + NADPH + Oxygen + H+ <=> 10,16-Dihydroxyhexadecanoic acid + NADP+ + H2O (R09460, EC 1.14.-.-). Catalysed by cytochrome P450 family 77 subfamily A: 114369565, 114394012, 114403695, 114420155.
(9Z)-Octadecenoic acid => 18-Hydroxyoleate. (9Z)-Octadecenoic acid + [Reduced NADPH---hemoprotein reductase] + Oxygen <=> 18-Hydroxyoleate + [Oxidized NADPH---hemoprotein reductase] + H2O (R09452, EC 1.14.14.80). Catalysed by long-chain fatty acid omega-monooxygenase: 114374509, 114383137; long-chain fatty acid omega-monooxygenase: 114417834.
18-Hydroxyoleate <=> 18-Oxooleate (R09455, EC 1.1.-.-). Catalysed by fatty acid omega-hydroxy dehydrogenase: 114374534, 114387258, 114422302.
18-Hydroxyoleate => 9,10-Epoxy-18-hydroxystearate. 18-Hydroxyoleate + Lipid hydroperoxide <=> 9,10-Epoxy-18-hydroxystearate + Alcohol (R09463, EC 1.11.2.3). Catalysed by peroxygenase: 114367055, 114367275, 114367276, 114368915, 114372285, 114399027, 114407727.
Docosanoic acid => 22-Hydroxydocosanoate. Docosanoic acid + NADPH + Oxygen + H+ <=> 22-Hydroxydocosanoate + NADP+ + H2O (R09454, EC 1.14.-.-). Catalysed by fatty acid omega-hydroxylase: 114366895, 114374092, 114402730.
22-Hydroxydocosanoate <=> 22-Oxodocosanoate (R09456, EC 1.1.-.-). Catalysed by fatty acid omega-hydroxy dehydrogenase: 114374534, 114387258, 114422302.
(9Z)-Octadecenoic acid => 9,10-Epoxystearate. (9Z)-Octadecenoic acid + Lipid hydroperoxide <=> 9,10-Epoxystearate + Alcohol (R09462, EC 1.11.2.3). Catalysed by peroxygenase: 114367055, 114367275, 114367276, 114368915, 114372285, 114399027, 114407727.
9,10-Epoxystearate => 9,10-Epoxy-18-hydroxystearate. 9,10-Epoxystearate + NADPH + Oxygen + H+ <=> 9,10-Epoxy-18-hydroxystearate + NADP+ + H2O (R09453, EC 1.14.-.-). Catalysed by fatty acid omega-hydroxylase: 114400819, 114406906, 114406907, 114406908.
9,10-Dihydroxystearate => 9,10,18-Trihydroxystearate. 9,10-Dihydroxystearate + NADPH + Oxygen + H+ <=> 9,10,18-Trihydroxystearate + NADP+ + H2O (R09461, EC 1.14.-.-). Catalysed by fatty acid omega-hydroxylase: 114400819, 114406906, 114406907, 114406908.
Long-chain acyl-CoA <=> Wax ester (R09474, EC 2.3.1.20). Catalysed by diacylglycerol/phytol O-acyltransferase: 114389100, 114390937, 114400270, 114400335, 114407666.
Long-chain acyl-CoA => Long-chain alcohol. Long-chain acyl-CoA + 2 NADPH + 2 H+ <=> Long-chain alcohol + 2 NADP+ + CoA (R10104, EC 1.2.1.84). Catalysed by alcohol-forming fatty acyl-CoA reductase: 114367897, 114374515, 114374530, 114374790, 114374791, 114375426, 114375451, 114378457, 114378582, 114391828.
